# Lipopolysaccharide biosynthesis - Chryseobacterium oryzae
KEGG pathway corz00540
Organism: Chryseobacterium oryzae (Prokaryotes > Bacteria > Bacteroidota > Chryseobacterium)
Derived from the reference map by orthology, which does not show that the pathway is active here.
Class: Metabolism > Glycan biosynthesis and metabolism

## KDO2-lipid A biosynthesis, Raetz pathway, LpxL-LpxM type (module M00060, partly present)
(1) UDP-N-acetyl-alpha-D-glucosamine => UDP-3-O-(3-hydroxytetradecanoyl)-N-acetylglucosamine. (3R)-3-Hydroxytetradecanoyl-[acyl-carrier protein] + UDP-N-acetyl-alpha-D-glucosamine <=> Acyl-carrier protein + UDP-3-O-(3-hydroxytetradecanoyl)-N-acetylglucosamine (R04567, EC 2.3.1.129). Catalysed by UDP-N-acetylglucosamine acyltransferase: lpxA (MTP08_02840).
(2) UDP-3-O-(3-hydroxytetradecanoyl)-N-acetylglucosamine => UDP-3-O-(3-hydroxytetradecanoyl)-D-glucosamine. UDP-3-O-(3-hydroxytetradecanoyl)-N-acetylglucosamine + H2O <=> UDP-3-O-(3-hydroxytetradecanoyl)-D-glucosamine + Acetate (R04587, EC 3.5.1.108). Catalysed by UDP-3-O-[3-hydroxymyristoyl] N-acetylglucosamine deacetylase / 3-hydroxyacyl-[acyl-carrier-protein] dehydratase: MTP08_02835.
(3) UDP-3-O-(3-hydroxytetradecanoyl)-D-glucosamine => UDP-2,3-bis(3-hydroxytetradecanoyl)glucosamine. UDP-3-O-(3-hydroxytetradecanoyl)-D-glucosamine + (3R)-3-Hydroxytetradecanoyl-[acyl-carrier protein] <=> UDP-2,3-bis(3-hydroxytetradecanoyl)glucosamine + Acyl-carrier protein (R04550, EC 2.3.1.191). Catalysed by UDP-3-O-[3-hydroxymyristoyl] glucosamine N-acyltransferase: lpxD (MTP08_02830), MTP08_02855.
(4) UDP-2,3-bis(3-hydroxytetradecanoyl)glucosamine => Lipid X. UDP-2,3-bis(3-hydroxytetradecanoyl)glucosamine + H2O <=> UMP + Lipid X (R04549, EC 3.6.1.54). Catalysed by UDP-2,3-diacylglucosamine hydrolase: MTP08_03900.
(5) UDP-2,3-bis(3-hydroxytetradecanoyl)glucosamine + Lipid X => Lipid A disaccharide. UDP-2,3-bis(3-hydroxytetradecanoyl)glucosamine + Lipid X <=> UDP + Lipid A disaccharide (R04606, EC 2.4.1.182). Catalysed by lipid-A-disaccharide synthase: lpxB (MTP08_11710).
(6) Lipid A disaccharide => 2,3,2'3'-Tetrakis(3-hydroxytetradecanoyl)-D-glucosaminyl-1,6-beta-D-glucosamine 1,4'-bisphosphate. ATP + Lipid A disaccharide <=> ADP + 2,3,2'3'-Tetrakis(3-hydroxytetradecanoyl)-D-glucosaminyl-1,6-beta-D-glucosamine 1,4'-bisphosphate (R04657, EC 2.7.1.130). Catalysed by tetraacyldisaccharide 4'-kinase: lpxK (MTP08_01150).
(7) 2,3,2'3'-Tetrakis(3-hydroxytetradecanoyl)-D-glucosaminyl-1,6-beta-D-glucosamine 1,4'-bisphosphate => 3-Deoxy-D-manno-octulosonyl-lipid IV(A). 2,3,2'3'-Tetrakis(3-hydroxytetradecanoyl)-D-glucosaminyl-1,6-beta-D-glucosamine 1,4'-bisphosphate + CMP-3-deoxy-D-manno-octulosonate <=> 3-Deoxy-D-manno-octulosonyl-lipid IV(A) + CMP (R04658, EC 2.4.99.12). Catalysed by 3-deoxy-D-manno-octulosonic-acid transferase: MTP08_12555.
(8) 3-Deoxy-D-manno-octulosonyl-lipid IV(A) => KDO2-lipid IVA. 3-Deoxy-D-manno-octulosonyl-lipid IV(A) + CMP-3-deoxy-D-manno-octulosonate <=> KDO2-lipid IVA + CMP (R05074, EC 2.4.99.13). Catalysed by 3-deoxy-D-manno-octulosonic-acid transferase: MTP08_12555.
(9) KDO2-lipid IVA => Lauroyl-KDO2-lipid IV(A). Dodecanoyl-[acyl-carrier protein] + KDO2-lipid IVA <=> Lauroyl-KDO2-lipid IV(A) + Acyl-carrier protein (R05146, EC 2.3.1.241). Catalysed by Kdo2-lipid IVA lauroyltransferase/acyltransferase: MTP08_05380.
(10) Lauroyl-KDO2-lipid IV(A) => KDO2-lipid A. Reaction R05075. No gene is listed for this step.

## Further reactions
- Octadecanoyl-[acyl-carrier protein] + H. pylori KDO2-lipid IVA <=> Stearoyl-KDO2-lipid IVA + Acyl-carrier protein (R12193, EC 2.3.1.-). Catalysed by Kdo2-lipid IVA lauroyltransferase/acyltransferase: MTP08_05380.
- 3-Deoxy-D-manno-octulosonyl-lipid IV(A) + CMP-3-deoxy-D-manno-octulosonate <=> Di[3-deoxy-D-manno-octulosonyl]-lipid IV(A) + CMP (R06285, EC 2.4.99.13). Catalysed by 3-deoxy-D-manno-octulosonic-acid transferase: MTP08_12555.
